A KEGG organism pathway
Organism: Campylobacter gracilis (Prokaryotes > Bacteria > Campylobacterota > Campylobacter)
The steps and any description are KEGG's general ones. This genome's genes are matched to them by orthology.

Reaction sequence 1 (genes listed for only part of it)
(1) D-Mannose => D-Mannose 6-phosphate. Reaction R01326. No gene is listed for this step.
(2) D-Mannose 6-phosphate <=> D-Mannose 1-phosphate (R01818, EC 5.4.2.8). Catalysed by phosphomannomutase / phosphoglucomutase: CGRAC_1640.
(3) D-Mannose 1-phosphate => GDP-mannose. GTP + D-Mannose 1-phosphate <=> Diphosphate + GDP-mannose (R00885, EC 2.7.7.13). Catalysed by mannose-1-phosphate guanylyltransferase: CGRAC_0745.

Further reactions
- D-Fructose 1,6-bisphosphate => D-Fructose 6-phosphate. D-Fructose 1,6-bisphosphate + H2O <=> D-Fructose 6-phosphate + Orthophosphate (R00762, EC 3.1.3.11). Catalysed by fructose-1,6-bisphosphatase I: fbp (CGRAC_0758).
- D-Fructose 1,6-bisphosphate <=> D-Glyceraldehyde 3-phosphate. D-Fructose 1,6-bisphosphate <=> Glycerone phosphate + D-Glyceraldehyde 3-phosphate (R01068, EC 4.1.2.13). Catalysed by fructose-bisphosphate aldolase, class II: fbaA (CGRAC_0927).
- D-Glyceraldehyde 3-phosphate <=> Glycerone phosphate (R01015, EC 5.3.1.1). Catalysed by triosephosphate isomerase (TIM): tpiA (CGRAC_1503).
- D-Fructose 1-phosphate <=> Glycerone phosphate + D-Glyceraldehyde (R02568, EC 4.1.2.13). Catalysed by fructose-bisphosphate aldolase, class II: fbaA.
- L-Fuculose 1-phosphate => (S)-Lactaldehyde + Glycerone phosphate. L-Fuculose 1-phosphate <=> Glycerone phosphate + (S)-Lactaldehyde (R02262, EC 4.1.2.17). Catalysed by L-fuculose-phosphate aldolase: CGRAC_1284.

The pathway described above: Fructose and mannose metabolism - Campylobacter gracilis
KEGG pathway cgra00051
Class: Metabolism > Carbohydrate metabolism
